Amino acid metabolism > biosynthesis > aspartate family > aspartate-derived amino acids > lysine
Oryza alta, MapMan bin assignment (PLAZA 5.0)

Identifier: 4.1.2.2.3
Parent bin: Amino acid metabolism > biosynthesis > aspartate family > aspartate-derived amino acids
Child terms with annotated genes: Amino acid metabolism > biosynthesis > aspartate family > aspartate-derived amino acids > lysine > hydroxy-tetrahydrodihydrodipicolinate synthase (5); Amino acid metabolism > biosynthesis > aspartate family > aspartate-derived amino acids > lysine > hydroxy-tetrahydrodihydrodipicolinate reductase (3); Amino acid metabolism > biosynthesis > aspartate family > aspartate-derived amino acids > lysine > LL-diaminopimelate aminotransferase (2); Amino acid metabolism > biosynthesis > aspartate family > aspartate-derived amino acids > lysine > diaminopimelate epimerase (2); Amino acid metabolism > biosynthesis > aspartate family > aspartate-derived amino acids > lysine > diaminopimelate decarboxylase (1)

Amino acid metabolism > biosynthesis > aspartate family > aspartate-derived amino acids > lysine > hydroxy-tetrahydrodihydrodipicolinate synthase (5):
- GWHGAZTO080697
- GWHGAZTO028560
- GWHGAZTO031022
- GWHGAZTO078138
- GWHGAZTO080696

Amino acid metabolism > biosynthesis > aspartate family > aspartate-derived amino acids > lysine > hydroxy-tetrahydrodihydrodipicolinate reductase (3):
GWHGAZTO001485, GWHGAZTO018204, GWHGAZTO023057

Amino acid metabolism > biosynthesis > aspartate family > aspartate-derived amino acids > lysine > LL-diaminopimelate aminotransferase (2):
- GWHGAZTO023585
- GWHGAZTO002018

Amino acid metabolism > biosynthesis > aspartate family > aspartate-derived amino acids > lysine > diaminopimelate epimerase (2):
- GWHGAZTO015510
- GWHGAZTO067318

Amino acid metabolism > biosynthesis > aspartate family > aspartate-derived amino acids > lysine > diaminopimelate decarboxylase (1):
GWHGAZTO018185
